Pus3
Organism: Mus musculus (translated from human by orthology)
Evidence: text mining, prediction, high-throughput screens or automatic expansion of pathway diagrams; not curated as such by hand
Identifier: Q9JI38
Protein name: tRNA pseudouridine(38/39) synthase

Text-mined or predicted regulation:
- Transcription factors without a cited paper, each regulates transcription of Pus3: E2f1 [RegNetwork, TRED, DoRothEA confidence D]; Egr1, Ets1, Stat1 [PAZAR, DoRothEA confidence D]